A KEGG organism pathway
Organism: Streptomyces griseochromogenes (Prokaryotes > Bacteria > Actinomycetota > Streptomyces)
Genes are placed on KEGG's reference pathway by orthology. The organism may not use every step.

Reaction sequence 1 (genes listed for only part of it)
1) Pyruvate => (R)-2-Methylmalate. Reaction R07399. No gene is listed for this step.
2) (R)-2-Methylmalate <=> 2-Methylmaleate. (R)-2-Methylmalate <=> 2-Methylmaleate + H2O (R03896, EC 4.2.1.35). Catalysed by 3-isopropylmalate/(R)-2-methylmalate dehydratase large subunit: AVL59_08870, AVL59_23665; 3-isopropylmalate/(R)-2-methylmalate dehydratase small subunit: AVL59_08875, AVL59_23670.
3) 2-Methylmaleate <=> D-erythro-3-Methylmalate. 2-Methylmaleate + H2O <=> D-erythro-3-Methylmalate (R03898, EC 4.2.1.35). Catalysed by 3-isopropylmalate/(R)-2-methylmalate dehydratase large subunit: AVL59_08870, AVL59_23665; 3-isopropylmalate/(R)-2-methylmalate dehydratase small subunit: AVL59_08875, AVL59_23670.
4) D-erythro-3-Methylmalate <=> 2-Oxobutanoate. 2-Oxobutanoate + CO2 + NADH + H+ <=> D-erythro-3-Methylmalate + NAD+ (R00994, EC 1.1.1.85). Catalysed by 3-isopropylmalate dehydrogenase: AVL59_08665.

Further reactions
* Pyruvate => (S)-2-Acetolactate. (S)-2-Acetolactate + CO2 <=> 2 Pyruvate (R00226, EC 2.2.1.6). Catalysed by acetolactate synthase I/II/III large subunit: AVL59_29595, AVL59_08595, AVL59_41495, AVL59_28910; acetolactate synthase I/III small subunit: AVL59_08600.
* Itaconate <=> Itaconyl-CoA. ATP + Itaconate + CoA <=> ADP + Orthophosphate + Itaconyl-CoA (R02404, EC 6.2.1.5). Catalysed by succinyl-CoA synthetase alpha subunit: AVL59_04800, AVL59_14355; succinyl-CoA synthetase beta subunit: AVL59_04795.
* Itaconyl-CoA <=> Itaconate. Succinyl-CoA + Itaconate <=> Succinate + Itaconyl-CoA (R02407, EC 2.8.3.-). Catalysed by itaconate CoA-transferase: AVL59_35295.
* (S)-2-Methylmalate <=> (3S)-Citramalyl-CoA. Succinyl-CoA + (S)-2-Methylmalate <=> Succinate + (3S)-Citramalyl-CoA (R03154, EC 2.8.3.22). Catalysed by itaconate CoA-transferase: AVL59_35295.

The pathway described above: C5-Branched dibasic acid metabolism - Streptomyces griseochromogenes
KEGG pathway sgs00660
Class: Metabolism > Carbohydrate metabolism
